Citrate cycle (TCA cycle) - Paenibacillus naphthalenovorans
KEGG pathway pnp00020
Organism: Paenibacillus naphthalenovorans (Prokaryotes > Bacteria > Bacilli > Paenibacillus)
Genes are placed on KEGG's reference pathway by orthology. The organism may not use every step.
Class: Metabolism > Carbohydrate metabolism

The citrate cycle (TCA cycle, Krebs cycle) is an important aerobic pathway for the final steps of the oxidation of carbohydrates and fatty acids. The cycle starts with acetyl-CoA, the activated form of acetate, derived from glycolysis and pyruvate oxidation for carbohydrates and from beta oxidation of fatty acids. The two-carbon acetyl group in acetyl-CoA is transferred to the four-carbon compound of oxaloacetate to form the six-carbon compound of citrate. In a series of reactions two carbons in citrate are oxidized to CO2 and the reaction pathway supplies NADH for use in the oxidative phosphorylation and other metabolic processes. The pathway also supplies important precursor metabolites including 2-oxoglutarate. At the end of the cycle the remaining four-carbon part is transformed back to oxaloacetate. According to the genome sequence data, many organisms seem to lack genes for the full cycle, but contain genes for specific segments.

Citrate cycle (TCA cycle, Krebs cycle) (module M00009, complete in this genome):
1. Acetyl-CoA + Oxaloacetate <=> Citrate. Citrate + CoA <=> Acetyl-CoA + H2O + Oxaloacetate (R00351, EC 2.3.3.1, 2.3.3.5). Catalysed by citrate synthase: IJ22_24820, IJ22_04800.
2. Citrate <=> Isocitrate. Citrate <=> cis-Aconitate + H2O (R01325, EC 4.2.1.3). Catalysed by aconitate hydratase: IJ22_39030. Then: Isocitrate <=> cis-Aconitate + H2O (R01900, EC 4.2.1.3). Catalysed by aconitate hydratase: IJ22_39030. Alternatively: Citrate <=> Isocitrate (R01324, EC 4.2.1.3). Catalysed by aconitate hydratase: IJ22_39030.
3. Isocitrate => 2-Oxoglutarate. Isocitrate + NADP+ <=> Oxalosuccinate + NADPH + H+ (R01899, EC 1.1.1.42). Catalysed by isocitrate dehydrogenase: IJ22_04810. Then: Oxalosuccinate <=> 2-Oxoglutarate + CO2 (R00268, EC 1.1.1.42). Catalysed by isocitrate dehydrogenase: IJ22_04810. Alternatively: Isocitrate + NADP+ <=> 2-Oxoglutarate + CO2 + NADPH + H+ (R00267, EC 1.1.1.42). Catalysed by isocitrate dehydrogenase: IJ22_04810.
4. 2-Oxoglutarate + Enzyme N6-(lipoyl)lysine => [Dihydrolipoyllysine-residue succinyltransferase] S-succinyldihydrolipoyllysine. Reaction R00621 then R03316 or R01700. No gene is listed for this step.
5. [Dihydrolipoyllysine-residue succinyltransferase] S-succinyldihydrolipoyllysine <=> Succinyl-CoA + Enzyme N6-(dihydrolipoyl)lysine. Reaction R02570. No gene is listed for this step.
6. Enzyme N6-(dihydrolipoyl)lysine <=> Enzyme N6-(lipoyl)lysine. Enzyme N6-(dihydrolipoyl)lysine + NAD+ <=> Enzyme N6-(lipoyl)lysine + NADH + H+ (R07618, EC 1.8.1.4). Catalysed by dihydrolipoyl dehydrogenase: IJ22_24000, IJ22_26490, IJ22_27040, IJ22_27650, IJ22_36220.
* Alternative to steps 4-5: 2-Oxoglutarate <=> Succinyl-CoA. 2 Reduced ferredoxin + Succinyl-CoA + CO2 + 2 H+ <=> 2 Oxidized ferredoxin + 2-Oxoglutarate + CoA (R01197, EC 1.2.7.11, 1.2.7.3). Catalysed by 2-oxoglutarate/2-oxoacid ferredoxin oxidoreductase subunit alpha: IJ22_13410; 2-oxoglutarate/2-oxoacid ferredoxin oxidoreductase subunit beta: IJ22_13420.
7. Succinyl-CoA <=> Succinate. ATP + Succinate + CoA <=> ADP + Orthophosphate + Succinyl-CoA (R00405, EC 6.2.1.5). Catalysed by succinyl-CoA synthetase alpha subunit: IJ22_12450; succinyl-CoA synthetase beta subunit: IJ22_12440. Alternatively: Succinyl-CoA + Acetate <=> Acetyl-CoA + Succinate (R10343, EC 2.8.3.18). Catalysed by succinyl-CoA:acetate CoA-transferase: IJ22_39920.
8. Succinate <=> Fumarate. Quinone + Succinate <=> Hydroquinone + Fumarate (R02164, EC 1.3.5.1). Catalysed by succinate dehydrogenase flavoprotein subunit: IJ22_30800; succinate dehydrogenase iron-sulfur subunit: IJ22_30790; succinate dehydrogenase cytochrome b subunit: IJ22_30810.
9. Fumarate <=> (S)-Malate. (S)-Malate <=> Fumarate + H2O (R01082, EC 4.2.1.2). Catalysed by fumarate hydratase, class I: IJ22_04870; fumarate hydratase subunit alpha: IJ22_00490; fumarate hydratase subunit beta: IJ22_00500; fumarate hydratase, class II: IJ22_20050.
10. (S)-Malate => Oxaloacetate. (S)-Malate + NAD+ <=> Oxaloacetate + NADH + H+ (R00342, EC 1.1.1.37). Catalysed by malate dehydrogenase: IJ22_04820. Alternatively: (S)-Malate + Quinone <=> Oxaloacetate + Hydroquinone (R00361, EC 1.1.5.4). Catalysed by malate dehydrogenase (quinone): IJ22_46840.

Pyruvate oxidation, pyruvate => acetyl-CoA (module M00307, complete in this genome):
1. Pyruvate + Thiamin diphosphate => 2-(alpha-Hydroxyethyl)thiamine diphosphate. Pyruvate + Thiamin diphosphate <=> 2-(alpha-Hydroxyethyl)thiamine diphosphate + CO2 (R00014, EC 1.2.4.1). Catalysed by pyruvate dehydrogenase E1 component subunit alpha: IJ22_27680; pyruvate dehydrogenase E1 component subunit beta: IJ22_27670.
2. 2-(alpha-Hydroxyethyl)thiamine diphosphate + Enzyme N6-(lipoyl)lysine <=> [Dihydrolipoyllysine-residue acetyltransferase] S-acetyldihydrolipoyllysine + Thiamin diphosphate (R03270, EC 1.2.4.1). Catalysed by pyruvate dehydrogenase E1 component subunit alpha: IJ22_27680; pyruvate dehydrogenase E1 component subunit beta: IJ22_27670.
3. [Dihydrolipoyllysine-residue acetyltransferase] S-acetyldihydrolipoyllysine <=> Acetyl-CoA + Enzyme N6-(dihydrolipoyl)lysine. Acetyl-CoA + Enzyme N6-(dihydrolipoyl)lysine <=> CoA + [Dihydrolipoyllysine-residue acetyltransferase] S-acetyldihydrolipoyllysine (R02569, EC 2.3.1.12). Catalysed by pyruvate dehydrogenase E2 component (dihydrolipoyllysine-residue acetyltransferase): IJ22_26480, IJ22_27050, IJ22_27660.
* Alternative to steps 1-3: Pyruvate => Acetyl-CoA. Pyruvate + CoA + NAD+ <=> Acetyl-CoA + CO2 + NADH + H+ (R00209, EC 1.2.1.104). Catalysed by pyruvate dehydrogenase E1 component subunit alpha: IJ22_27680; pyruvate dehydrogenase E1 component subunit beta: IJ22_27670; dihydrolipoyl dehydrogenase: IJ22_24000, IJ22_26490, IJ22_27040, IJ22_27650, IJ22_36220; pyruvate dehydrogenase E2 component (dihydrolipoyllysine-residue acetyltransferase): IJ22_26480, IJ22_27050, IJ22_27660. Alternatively: 2 Reduced ferredoxin + Acetyl-CoA + CO2 + 2 H+ <=> 2 Oxidized ferredoxin + Pyruvate + CoA (R01196, EC 1.2.7.1, 1.2.7.11). Catalysed by pyruvate ferredoxin oxidoreductase alpha subunit: IJ22_16590; pyruvate ferredoxin oxidoreductase gamma subunit: IJ22_16600; 2-oxoglutarate/2-oxoacid ferredoxin oxidoreductase subunit alpha: IJ22_13410; 2-oxoglutarate/2-oxoacid ferredoxin oxidoreductase subunit beta: IJ22_13420.
4. Enzyme N6-(dihydrolipoyl)lysine <=> Enzyme N6-(lipoyl)lysine. Reaction R07618 (IJ22_24000, IJ22_26490, IJ22_27040, IJ22_27650, IJ22_36220), as in step 6 of module M00009.

Further reactions:
* Oxaloacetate => Phosphoenolpyruvate. ATP + Oxaloacetate <=> ADP + Phosphoenolpyruvate + CO2 (R00341, EC 4.1.1.49). Catalysed by phosphoenolpyruvate carboxykinase (ATP): IJ22_32930.

Compounds on the reference map, across all species:
Pyruvate; Acetyl-CoA; 2-Oxoglutarate; Oxaloacetate; Succinate; Thiamin diphosphate; Phosphoenolpyruvate; Succinyl-CoA; Fumarate; (S)-Malate; Citrate; Isocitrate; cis-Aconitate; 2-(alpha-Hydroxyethyl)thiamine diphosphate; Oxalosuccinate; 3-Carboxy-1-hydroxypropyl-ThPP; Enzyme N6-(lipoyl)lysine; Enzyme N6-(dihydrolipoyl)lysine; [Dihydrolipoyllysine-residue succinyltransferase] S-succinyldihydrolipoyllysine; [Dihydrolipoyllysine-residue acetyltransferase] S-acetyldihydrolipoyllysine

Modules complete in this genome:
* Citrate cycle, first carbon oxidation, oxaloacetate => 2-oxoglutarate (M00010)
* Citrate cycle, second carbon oxidation, 2-oxoglutarate => oxaloacetate (M00011)
* Gluconeogenesis, oxaloacetate => fructose-6P (M00003)
* Citrate cycle (TCA cycle, Krebs cycle) (M00009)
* Pyruvate oxidation, pyruvate => acetyl-CoA (M00307)
* Methylcitrate cycle (M00982)

Related pathways:
* Glycolysis / Gluconeogenesis; Ascorbate and aldarate metabolism; Fatty acid biosynthesis; Fatty acid degradation; Oxidative phosphorylation; Arginine biosynthesis; Alanine, aspartate and glutamate metabolism; Valine, leucine and isoleucine degradation; Tyrosine metabolism; D-Amino acid metabolism; Glyoxylate and dicarboxylate metabolism
